Lipopolysaccharide biosynthesis in Mesorhizobium denitrificans

Class: Bacterial outer membrane biogenesis. Proteins placed by automatic annotation (unreviewed entries).

Member: 3-deoxy-8-phosphooctulonate synthase (EC 2.5.1.55). Genes: kdsA (DY251_18235, A0A371X770)
  D-arabinose 5-phosphate + phosphoenolpyruvate + H2O = 3-deoxy-alpha-D-manno-2-octulosonate-8-phosphate + phosphate [RHEA:14053]
